L-proline degradation into L-glutamate in Vibrio caribbeanicus ATCC BAA-2122

Class: Amino-acid degradation. Proteins placed by automatic annotation (unreviewed entries).

Sub-pathway: L-glutamate from L-proline
Step 2 of 2: L-glutamate gamma-semialdehyde dehydrogenase (EC 1.2.1.88); proline dehydrogenase (EC 1.5.5.2). Genes: VIBC2010_07109 (E3BJE9)
  L-glutamate 5-semialdehyde + NAD(+) + H2O = L-glutamate + NADH + 2 H(+) [RHEA:30235]
  L-proline + a quinone = (S)-1-pyrroline-5-carboxylate + a quinol + H(+) [RHEA:23784]
